Organism: Sus scrofa

Receptors in cell-cell communication lists:
- [this ligand]: listed by ConnectomeDB2025; inferred from the human pair; PMID 20952682

Ligand: CD5